Lipopolysaccharide biosynthesis in Alitibacter langaaensis DSM 22999

Class: Bacterial outer membrane biogenesis. Proteins placed by automatic annotation (unreviewed entries).

Member: 3-deoxy-8-phosphooctulonate synthase (EC 2.5.1.55). Genes: kdsA (C8D76_12117, A0A2U0SKA2)
  D-arabinose 5-phosphate + phosphoenolpyruvate + H2O = 3-deoxy-alpha-D-manno-2-octulosonate-8-phosphate + phosphate [RHEA:14053]
Member: Kdo2-lipid IVA acyltransferase (EC 2.3.1.241). Genes: lpxL (C8D76_11244, A0A2U0SMX0)
  an alpha-Kdo-(2->4)-alpha-Kdo-(2->6)-lipid IVA + a fatty acyl-[ACP] = an alpha-Kdo-(2->4)-alpha-Kdo-(2->6)-(acyl)-lipid IVA + holo-[ACP] [RHEA:69396]
Member: acyl-Kdo2-lipid IVA acyltransferase (EC 2.3.1.243). Genes: lpxM (C8D76_11711, A0A2U0SKV4)
  an alpha-Kdo-(2->4)-alpha-Kdo-(2->6)-(acyl)-lipid IVA + a fatty acyl-[ACP] = an alpha-Kdo-(2->4)-alpha-Kdo-(2->6)-lipid A + holo-[ACP] [RHEA:69400]
